Receptor: Pag.A01G000228.2.v3.1
Organism: Populus alba x Populus glandulosa

Ligands in cell-cell communication lists:
Pag.A14G000361.1.v3.1: listed by PlantPhoneDB; from orthologs
Pag.A15G000656.1.v3.1: listed by PlantPhoneDB; from orthologs
Pag.B03G000617.1.v3.1: listed by PlantPhoneDB; from orthologs
Pag.B12G001031.1.v3.1: listed by PlantPhoneDB; from orthologs
Pag.B15G000673.1.v3.1: listed by PlantPhoneDB; from orthologs